A KEGG organism pathway
Organism: Mycobacterium gallinarum (Prokaryotes > Bacteria > Actinomycetota > Mycobacterium)
Projected from a reference pathway through KEGG orthologs, so not all of it need apply to this organism.

## Genes
  MGALJ_45190: hypothetical protein [K14952]
  MGALJ_19220: hypothetical protein [K14953]
  MGALJ_40790: hypothetical protein [K14953]
  lpqH (MGALJ_40800): lipoprotein LpqH [K14953]
  lprG (MGALJ_11870): lipoarabinomannan carrier protein LprG [K14954]
  MGALJ_36330: phosphate-binding protein PstS [K02040]
  dnaK (MGALJ_48910): chaperone protein DnaK [K04043]
  groL1 (MGALJ_50270): 60 kDa chaperonin 1 [K04077; EC 5.6.1.7]
  groL2 (MGALJ_56180): 60 kDa chaperonin 2 [K04077; EC 5.6.1.7]
  esxB (MGALJ_43950): ESAT-6-like protein EsxB [K14956]
  esxA (MGALJ_43960): ESAT-6-like protein EsxA [K14956]
  esxG (MGALJ_48040): ESAT-6-like protein EsxG [K14956]
  esxH (MGALJ_48050): ESAT-6-like protein EsxH [K14956]
  esxU (MGALJ_55840): ESAT-6-like protein EsxU [K14956]
  MGALJ_55850: ESAT-6-like protein [K14956]
  pknG (MGALJ_49640): serine/threonine-protein kinase PknG [K14949; EC 2.7.11.1]

Name of this pathway: Tuberculosis - Mycobacterium gallinarum
KEGG pathway mgau05152
Class: Human Diseases > Infectious disease: bacterial
